Organism: Halopseudomonas litoralis. Proteins placed by automatic annotation (unreviewed entries).

Sub-pathway: XMP from IMP
Step 1 of 1: IMP dehydrogenase (EC 1.1.1.205). Genes: guaB (SAMN05216198_2604, A0A1H1UHQ5)
  IMP + NAD(+) + H2O = XMP + NADH + H(+) [RHEA:11708]

Pathway: XMP biosynthesis via de novo pathway (purine metabolism) in Halopseudomonas litoralis.
